Coenzyme metabolism > S-adenosyl methionine (SAM) cycle > S-adenosyl homocysteine hydrolase
Magnolia biondii, MapMan bin assignment (PLAZA 5.0)

Identifier: 7.3.2
Parent bin: Coenzyme metabolism > S-adenosyl methionine (SAM) cycle

Genes assigned to this bin (2):
- MBI07_g24020_MAGBIO
- MBI11_g07404_MAGBIO
